N-acetylneuraminate metabolism in Corythaixoides concolor

Class: Amino-sugar metabolism. Proteins placed by automatic annotation (unreviewed entries).

Member: N-acylneuraminate cytidylyltransferase (EC 2.7.7.43). Genes: Cmas (CORCON_R00858, A0A7L0FCS4)
  an N-acylneuraminate + CTP = a CMP-N-acyl-beta-neuraminate + diphosphate [RHEA:11344]
